XMP biosynthesis via salvage pathway in Acinetobacter equi

Class: Purine metabolism. Proteins placed by automatic annotation (unreviewed entries).

Sub-pathway: XMP from xanthine
Step 1 of 1: xanthine phosphoribosyltransferase (EC 2.4.2.22). Genes: xpt (AOY20_06005, A0A0N9VYU5)
  XMP + diphosphate = xanthine + 5-phospho-alpha-D-ribose 1-diphosphate [RHEA:10800]
